Fatty acid metabolism in Cottoperca gobio

Class: Lipid metabolism. Proteins placed by automatic annotation (unreviewed entries).

Member: palmitoyl-CoA hydrolase (EC 3.1.2.2). Genes: acot11b (A0A6J2PMB9), LOC115023110 (A0A6J2RIV4)
  hexadecanoyl-CoA + H2O = hexadecanoate + CoA + H(+) [RHEA:16645]
  tetradecanoyl-CoA + H2O = tetradecanoate + CoA + H(+) [RHEA:40119]
  dodecanoyl-CoA + H2O = dodecanoate + CoA + H(+) [RHEA:30135]
  butanoyl-CoA + H2O = butanoate + CoA + H(+) [RHEA:40111]
Member. Genes: LOC115023110 (A0A6J2RGX6)
  butanoyl-CoA + H2O = butanoate + CoA + H(+) [RHEA:40111]
Other members. Genes: si:ch211-212o1.2 (A0A6J2PZ71)
